One subsystem of Gut microbiome atlas model msp_1120, a genome-scale metabolic model of unclassified Roseburia (metagenomic species pangenome msp_1120): 18 reactions.
The model file names no subsystems; reactions are grouped by the subsystem or pathway that their identifiers have in BiGG, VMH, KEGG or MetaCyc, so a group may be only a fragment of its pathway.

- H2O + CELB → 2 beta-D-Glucose in the cytosol. beta-D-Glucoside glucohydrolase (EC 3.2.1.21), no gene assigned.
- H2O + CELB → 2 D-Glucose in the cytosol. 1,4-beta-D-Glucan glucohydrolase (EC 3.2.1.74, 3.2.1.21), no gene assigned.
- Phosphate + H+ + CELB ⇌ D-Glucose + Glucose-1-phosphate in the cytosol. Cellobiose:orthophosphate alpha-D-glucosyltransferase (EC 2.4.1.20), no gene assigned.
- Maltose + Amylotriose ⇌ D-Glucose + Maltotetraose in the cytosol. Amylomaltase (maltotriose) (EC 2.4.1.25), no gene assigned.
- Maltose + Maltotetraose ⇌ D-Glucose + Maltopentaose in the cytosol. Amylomaltase (maltotetraose) (EC 2.4.1.25), no gene assigned.
- Maltose + Maltopentaose ⇌ D-Glucose + Maltohexaose in the cytosol. Amylomaltase (maltopentaose) (EC 2.4.1.25), no gene assigned.
- ATP + Glucose-1-phosphate ⇌ PPi + ADPglucose in the cytosol. ATP:alpha-D-glucose-1-phosphate adenyltransferase (EC 2.7.7.27), no gene assigned.
- Phosphate + H+ + Starch ⇌ Glucose-1-phosphate + Amylose in the cytosol. 1,4-alpha-D-Glucan:orthophosphate alpha-D-glucosyltransferase (EC 2.4.1.1), no gene assigned.
- H+ + UDPglucuronate ⇌ CO2 + UDP-xylose in the cytosol. UDP-D-glucuronate carboxy-lyase (EC 4.1.1.35), no gene assigned.
- UDPglucuronate ⇌ UDPgalacturonate in the cytosol. UDPglucuronate 4-epimerase (EC 5.1.3.6), no gene assigned.
- H+ + Sucrose + Protein N-pros-phosphohistidine → 6-Phosphosucrose + Protein histidine in the cytosol. Protein-N(pai)-phosphohistidine:sugar N(pai)-phosphotransferase (EC 2.7.1.69), no gene assigned.
- H2O + 6-Phosphosucrose → D-glucose-6-phosphate + D-Fructose in the cytosol. Sucrose 6-phosphate fructohydrolase (EC 3.2.1.26), no gene assigned.
- H2O + Cyclomaltodextrin → Maltodextrin in the cytosol. Cyclomaltodextrin dextrin-hydrolase (decyclizing) (EC 3.2.1.54), no gene assigned.
- H2O + D-Glucoside → D-Glucose + ROH in the cytosol. D-Glucoside glucohydrolase (EC 3.2.1.21), no gene assigned.
- H+ + TRHL + Protein N-pros-phosphohistidine → Trehalose 6-phosphate + Protein histidine in the cytosol. rxn11965 (EC 2.7.1.69), no gene assigned.
- Starch → 4 D-Glucose + Maltose in the cytosol. 1,4-alpha-D-Glucan maltohydrolase (EC 3.2.1.2), no gene assigned.
- H2O + Maltose → 2 D-Glucose in the cytosol. alpha-D-Glucoside glucohydrolase (EC 3.2.1.20), no gene assigned.
- H+ + Maltose + Protein N-pros-phosphohistidine → maltose-6-phosphate + Protein histidine in the cytosol. Protein-N(pai)-phosphohistidine:sugar N(pai)-phosphotransferase (EC 2.7.1.69), no gene assigned.

Subsystem: Starch and sucrose metabolism